Organism: Capsicum annuum
Source: MapMan bin assignment (PLAZA 5.0)

Genes assigned to this bin (3):
- CAN.G311.118
- CAN.G337.70
- CAN.G824.19

MapMan bin: Carbohydrate metabolism > starch metabolism > biosynthesis > starch branching enzyme
Identifier: 3.2.2.5
Parent bin: Carbohydrate metabolism > starch metabolism > biosynthesis
